Fatty Acid Metabolism in Chlamydia muridarum str Nigg
Subsystem of EMBL GEMs Chlamydia muridarum str Nigg, a genome-scale metabolic model of Chlamydia muridarum str Nigg. It holds 8 reactions.
The model file names no subsystems; reactions are grouped by the subsystem or pathway that their identifiers have in BiGG, VMH, KEGG or MetaCyc, so a group may be only a fragment of its pathway.

reaction | equation | compartment | EC | gene rule | PMID
DESAT16: Palmitoyl CoA desaturase  n C160CoA   n C161CoA | H+ + NADPH + O2 + Palmitoyl-CoA (n-C16:0CoA) => 2 H2O + Hexadecenoyl-CoA (n-C16:1CoA) + NADP+ | cytosol | 1.14.19.1 | - | -
DESAT18: Stearoyl CoA desaturase  n C180CoA   n C181CoA | H+ + NADPH + O2 + Stearoyl-CoA (n-C18:0CoA) => 2 H2O + NADP+ + Octadecenoyl-CoA (n-C18:1CoA) | cytosol | 1.14.19.1 | - | -
FAO10 | ATP + 9 CoA + 7 FAD + 8 H2O + 8 NAD+ + Octadecenoate (n-C18:1) => 9 Acetyl-CoA + AMP + 7 FADH2 + 8 H+ + 8 NADH + Diphosphate | cytosol | - | - | -
FAS80_L: Fatty acid synthase  n C80   lumped reaction | Acetyl-CoA + 8 H+ + 3 Malonyl-CoA + 6 NADPH => 3 CO2 + 4 CoA + 2 H2O + 6 NADP+ + Octanoate (n-C8:0) | cytosol | 2.3.1.85 | - | -
FAS100: Fatty acid synthase  n C100 | 3 H+ + Malonyl-CoA + 2 NADPH + Octanoate (n-C8:0) => CO2 + CoA + Decanoate (n-C10:0) + H2O + 2 NADP+ | cytosol | 2.3.1.85 | - | -
PLIPA1E160 | H2O + Phosphatidylethanolamine (dihexadecanoyl, n-C16:0) => 2-Acyl-sn-glycero-3-phosphoethanolamine (n-C16:0) + H+ + Hexadecanoate (n-C16:0) | cytosol | 3.1.1.32 | - | -
PLIPA1E180 | H2O + Phosphatidylethanolamine (dioctadecanoyl, n-C18:0) => 2-Acyl-sn-glycero-3-phosphoethanolamine (n-C18:0) + H+ + Octadecanoate (n-C18:0) | cytosol | 3.1.1.32 | - | -
FAS200 | 3 H+ + Malonyl-CoA + 2 NADPH + Octadecanoate (n-C18:0) => CO2 + CoA + H2O + 2 NADP+ + Arachidic acid | cytosol | - | - | -